One subsystem of EMBL GEMs Marinobacter zhejiangensis CGMCC 1 7061, a genome-scale metabolic model of Marinobacter zhejiangensis CGMCC 1 7061: 3 reactions and 3 genes.
The model file names no subsystems; reactions are grouped by the subsystem or pathway that their identifiers have in BiGG, VMH, KEGG or MetaCyc, so a group may be only a fragment of its pathway.

1. L-alanine dehydrogenase, EC 1.4.1.1
   L-Alanine + H2O + Nicotinamide adenine dinucleotide => H+ + Nicotinamide adenine dinucleotide - reduced + Ammonium + Pyruvate  (cytosol)
   Genes: WP_092020126.1

2. Ornithine transacetylase, EC 2.3.1.35
   N2-Acetyl-L-ornithine + L-Glutamate <=> N-Acetyl-L-glutamate + Ornithine  (cytosol)
   Genes: WP_092026341.1

3. Phosphoserine:homoserine phosphotransferase
   L-Homoserine + O-Phospho-L-serine => O-Phospho-L-homoserine + L-Serine  (cytosol)
   Genes: WP_092020233.1

Genes: WP_092020126.1, WP_092026341.1, WP_092020233.1

Subsystem: Amino Acid Metabolism